One subsystem of Aliivibrio_finisterrensis_MAG_02_testmultiplegenomes (TheMEMOLab/SalmonMicrobialGenomeAtlas_SMGA), a genome-scale metabolic model of Aliivibrio finisterrensis: 3 reactions and 3 genes.

1. Aminobutyraldehyde Dehydrogenase, EC 1.2.1.-, 1.2.1.19, 1.2.1.3
   4-Aminobutanal + H2O + NAD+ -> 4-Aminobutanoate + 2 H+ + NADH  (cytosol)
   Genes: Aliivibrio_finisterrensis_MAG_02__testmultiplegenomes.RAST.CDS.2253 or Aliivibrio_finisterrensis_MAG_02__testmultiplegenomes.RAST.CDS.951 or Aliivibrio_finisterrensis_MAG_02__testmultiplegenomes.RAST.CDS.952

2. 4-Aminobutyraldehyde:nad[c]+ oxidoreductase
   4-Aminobutanal + H2O + NADP+ <-> 4-Aminobutanoate + 2 H+ + NADPH  (cytosol)
   Genes: Aliivibrio_finisterrensis_MAG_02__testmultiplegenomes.RAST.CDS.952 or Aliivibrio_finisterrensis_MAG_02__testmultiplegenomes.RAST.CDS.951 or Aliivibrio_finisterrensis_MAG_02__testmultiplegenomes.RAST.CDS.2253

3. Beta-Aminopropion Aldehyde:NAD+ Oxidoreductase
   beta-Aminopropion aldehyde + H2O + NAD+ -> beta-alanine + 2 H+ + NADH  (cytosol)
   Genes: Aliivibrio_finisterrensis_MAG_02__testmultiplegenomes.RAST.CDS.951 or Aliivibrio_finisterrensis_MAG_02__testmultiplegenomes.RAST.CDS.2253 or Aliivibrio_finisterrensis_MAG_02__testmultiplegenomes.RAST.CDS.952

Genes: Aliivibrio_finisterrensis_MAG_02__testmultiplegenomes.RAST.CDS.2253, Aliivibrio_finisterrensis_MAG_02__testmultiplegenomes.RAST.CDS.951, Aliivibrio_finisterrensis_MAG_02__testmultiplegenomes.RAST.CDS.952

Subsystem: Beta-alanine metabolism